MapMan bin: Protein translocation > endoplasmic reticulum > GET post-translational insertion system
Species: Eragrostis curvula
Database: MapMan bin assignment (PLAZA 5.0)
Identifier: 23.3.2
Parent bin: Protein translocation > endoplasmic reticulum
Child terms with annotated genes: Protein translocation > endoplasmic reticulum > GET post-translational insertion system > component GET3 (1); Protein translocation > endoplasmic reticulum > GET post-translational insertion system > component GET1 (3); Protein translocation > endoplasmic reticulum > GET post-translational insertion system > GET4-GET5 scaffold subcomplex (3)

Protein translocation > endoplasmic reticulum > GET post-translational insertion system > component GET3 (1):
EJB05_42286

Protein translocation > endoplasmic reticulum > GET post-translational insertion system > component GET1 (3):
EJB05_43814, EJB05_43851, EJB05_45840

Protein translocation > endoplasmic reticulum > GET post-translational insertion system > GET4-GET5 scaffold subcomplex (3):
EJB05_31346, EJB05_31367, EJB05_40284
